Menaquinone biosynthesis in Tuwongella immobilis

Genome GCF_901538355.1 (Planctomycetota); 6 of 12 orthologous groups present.

- MenH, 2-succinyl-6-hydroxy-2,4-cyclohexadiene-1-carboxylate synthase (COG0596; EC 4.2.99.20): GMBLW1_RS01905 (WP_162656128.1, 280 aa), GMBLW1_RS08640 (WP_162657515.1, 299 aa), GMBLW1_RS10245 (WP_162657801.1, 276 aa), GMBLW1_RS11295 (WP_232056118.1, 343 aa), GMBLW1_RS13075 (WP_232056179.1, 270 aa), GMBLW1_RS13710 (WP_162658413.1, 271 aa), GMBLW1_RS22640 (WP_162660163.1, 294 aa)
- MenE/FadK, O-succinylbenzoic acid-CoA ligase (COG0318; EC 6.2.1.26): GMBLW1_RS05515 (WP_162656933.1, 775 aa), GMBLW1_RS11740 (WP_162658060.1, 509 aa), GMBLW1_RS13080 (WP_162658297.1, 587 aa), GMBLW1_RS25075 (WP_162660785.1, 509 aa)
- FadM, 1,4-dihydroxy-2-naphthoyl-CoA hydrolase (COG0824; EC 3.1.2.28): GMBLW1_RS09010 (WP_162657581.1, 142 aa), GMBLW1_RS10870 (WP_162657910.1, 141 aa)
- MqnA, Chorismate dehydratase (COG1427; EC 4.2.1.151): GMBLW1_RS18910 (WP_162659474.1, 272 aa)
- MtnN, Futalosine hydrolase (COG0775; EC 3.2.2.26): GMBLW1_RS03605 (WP_162656526.1, 267 aa), GMBLW1_RS15480 (WP_162658855.1, 254 aa), GMBLW1_RS18950 (WP_162659482.1, 417 aa)
- MqnD, 1,4-dihydroxy-6-naphtoate synthase (COG2107; EC 4.1.-.-): GMBLW1_RS22380 (WP_162660088.1, 283 aa)
Not found in this genome: MenF (COG1169), MenD (COG1165), MenC (COG1441), MenB (COG0447), MenA (COG1575), Add (COG1816)
